Organism: Frateuria terrea. Proteins placed by automatic annotation (unreviewed entries).

Other members. Genes: glgB (SAMN04487997_1991, A0A1H6UQH8)

Pathway: glycogen biosynthesis (glycan biosynthesis) in Frateuria terrea.
